# Glutathione metabolism - Pukyongia salina
KEGG pathway aue00480
Organism: Pukyongia salina (Prokaryotes > Bacteria > Bacteroidota > Pukyongia)
Derived from the reference map by orthology, which does not show that the pathway is active here.
Only part of this genome's gene assignments is listed here.
Class: Metabolism > Metabolism of other amino acids

## Reactions
* gamma-L-Glutamyl-L-cysteine => Glutathione. ATP + gamma-L-Glutamyl-L-cysteine + Glycine <=> ADP + Orthophosphate + Glutathione (R00497, EC 6.3.2.3). Catalysed by glutathione synthase: C5O00_12465.
* Glutathione => Cys-Gly + L-Glutamate. Glutathione + H2O <=> Cys-Gly + L-Glutamate (R00494, EC 3.4.19.13). Catalysed by gamma-glutamyltranspeptidase / glutathione hydrolase: ggt (C5O00_11635).
* Cys-Gly => Glycine + L-Cysteine. Cys-Gly + H2O <=> L-Cysteine + Glycine (R00899, EC 3.4.11.2). Catalysed by aminopeptidase N: C5O00_10725.
* Glutathione + L-Amino acid => (5-L-Glutamyl)-L-amino acid + Cys-Gly. Glutathione + L-Amino acid <=> Cys-Gly + (5-L-Glutamyl)-L-amino acid (R01262, EC 2.3.2.2). Catalysed by gamma-glutamyltranspeptidase / glutathione hydrolase: ggt.
* R-S-Glutathione => R-S-Cysteinylglycine + L-Glutamate. R-S-Glutathione + H2O <=> R-S-Cysteinylglycine + L-Glutamate (R03916, EC 2.3.2.2). Catalysed by gamma-glutamyltranspeptidase / glutathione hydrolase: ggt.
* R-S-Cysteinylglycine => S-Substituted L-cysteine + Glycine. R-S-Cysteinylglycine + H2O <=> S-Substituted L-cysteine + Glycine (R04951, EC 3.4.11.2). Catalysed by aminopeptidase N: C5O00_10725.
